Phagosome - Solanum verrucosum
KEGG pathway sver04145
Organism: Solanum verrucosum (Eukaryotes > Plants > Eudicots > Nightshade family)
Derived from the reference map by orthology, which does not show that the pathway is active here.
Only part of this genome's gene assignments is listed here.
Class: Cellular Processes > Transport and catabolism

Phagocytosis is the process of taking in relatively large particles by a cell, and is a central mechanism in the tissue remodeling, inflammation, and defense against infectious agents. A phagosome is formed when the specific receptors on the phagocyte surface recognize ligands on the particle surface. After formation, nascent phagosomes progressively acquire digestive characteristics. This maturation of phagosomes involves regulated interaction with the other membrane organelles, including recycling endosomes, late endosomes and lysosomes. The fusion of phagosomes and lysosomes releases toxic products that kill most bacteria and degrade them into fragments. However, some bacteria have strategies to escape the bactericidal mechanisms associated with phagocytosis and survive within host phagocytes.

Interactions and regulation (reference wiring, genes placed by orthology)
* Key: -> activation, -| inhibition, => induced expression, =| repressed expression, --- binding, -+- dissociation, ..> indirect effect, -/- lost interaction, ... state change.
* 125822466 [RAB5A]/125834589 [RAB5A] --- 125818597 [PIK3C3]

Genes
* 125818597: phosphatidylinositol 3-kinase [K00914; EC 2.7.1.137]
* 125813481: putative 1-phosphatidylinositol-3-phosphate 5-kinase FAB1C [K00921; EC 2.7.1.150]
* 125821376: putative 1-phosphatidylinositol-3-phosphate 5-kinase FAB1C [K00921; EC 2.7.1.150]
* 125841030: V-type H+-transporting ATPase subunit d [K02146]
* 125813837: V-type H+-transporting ATPase subunit C [K02148]
* 125833740: V-type H+-transporting ATPase subunit D [K02149]
* 125836680: V-type H+-transporting ATPase subunit F [K02151]
* 125827719: V-type proton ATPase subunit c2 [K02155]
* 125813278: tubulin beta-1 chain [K07375]
* 125823373: tubulin beta-2 chain-like [K07375]
* 125827675: tubulin beta-1 chain [K07375]
* 125822466: ras-related protein RHN1-like [K07887]
* 125834589: ras-related protein Rab5 [K07887]
* 125818979: phosphoinositide-3-kinase, regulatory subunit 4 [K08333; EC 2.7.11.1]
* 125831700: beclin [K08334]
* 125820269: ubiquitin-like protein ATG12 [K08336]
* 125818082: ubiquitin-like modifier-activating enzyme ATG7 [K08337]
* 125834579: autophagy-related protein 5 [K08339]
* 125821153: autophagy-related protein 8C-like [K08341]
* 125830279: autophagy-related protein 8C-like isoform X1 [K08341]
* 125836651: cysteine protease ATG4 [K08342; EC 3.4.22.-]
* 125808644: ubiquitin-like-conjugating enzyme ATG3 [K08343]
* 125820159: 25.3 kDa vesicle transport protein-like [K08517]
* 125816197: protein transport protein Sec61 subunit beta-like [K09481]
* 125831328: protein transport protein Sec61 subunit beta-like [K09481]
* 125820723: dynein light chain 1, cytoplasmic-like [K10418]
* 125823984: autophagy-related protein 16-1 [K17890]
* 125816860: Rab5 GDP/GTP exchange factor [K20131]
* 125824893: vacuolar protein sorting-associated protein 11 [K20179]
* 125839193: vacuolar protein sorting-associated protein 16 [K20180]
* 125819577: vacuolar protein sorting-associated protein 33A [K20182]
* 125832386: vacuolar fusion protein MON1 [K20195]
* 125808762: UV radiation resistance-associated gene protein [K21249]
* 125834902: voltage-gated hydrogen channel 1 [K22644]
* 125825139: vacuolar fusion protein CCZ1, animal type [K27045]
